Organism: Paroceanicella profunda. Proteins placed by automatic annotation (unreviewed entries).

Sub-pathway: XMP from xanthine
Step 1 of 1: xanthine phosphoribosyltransferase (EC 2.4.2.22); hypoxanthine phosphoribosyltransferase (EC 2.4.2.8). Genes: gpt (FDP22_17440, A0A5B8FIR6)
  XMP + diphosphate = xanthine + 5-phospho-alpha-D-ribose 1-diphosphate [RHEA:10800]
  IMP + diphosphate = hypoxanthine + 5-phospho-alpha-D-ribose 1-diphosphate [RHEA:17973]
  GMP + diphosphate = guanine + 5-phospho-alpha-D-ribose 1-diphosphate [RHEA:25424]

Pathway: XMP biosynthesis via salvage pathway (purine metabolism) in Paroceanicella profunda.
